One subsystem of AGORA2 Yersinia kristensenii Y231, a genome-scale metabolic model of Yersinia kristensenii Y231, version 2.01: 19 reactions and 24 genes.

- L-aspartate + ATP => 4-Phospho-L-aspartate + ADP in the cytosol. aspartate kinase, irreversible, encoded by Yersinia_kristensenii_Y231__.RAST.CDS.2771 or Yersinia_kristensenii_Y231__.RAST.CDS.1917 or Yersinia_kristensenii_Y231__.RAST.CDS.2973.
- L-Aspartate 4-semialdehyde + NADP+ + phosphate <=> 4-Phospho-L-aspartate + H+ + NADPH in the cytosol. aspartate-semialdehyde dehydrogenase (EC 1.2.1.11), encoded by Yersinia_kristensenii_Y231__.RAST.CDS.2428. MetaNetX MNXR832.
- H+ + 3-hydroxypyruvate + NADH <=> D-glycerate + NAD+ in the cytosol. glycerate dehydrogenase (EC 1.1.1.29), encoded by Yersinia_kristensenii_Y231__.RAST.CDS.684 or Yersinia_kristensenii_Y231__.RAST.CDS.2556. MetaNetX MNXR2769.
- H+ + 3-hydroxypyruvate + NADPH <=> D-glycerate + NADP+ in the cytosol. Glycerate dehydrogenase (NADP) (EC 1.1.1.79, 1.1.1.81), encoded by Yersinia_kristensenii_Y231__.RAST.CDS.2556 or Yersinia_kristensenii_Y231__.RAST.CDS.684. MetaNetX MNXR3016.
- L-homoserine + NAD+ <=> L-Aspartate 4-semialdehyde + H+ + NADH in the cytosol. homoserine dehydrogenase (NADH) (EC 1.1.1.3), encoded by Yersinia_kristensenii_Y231__.RAST.CDS.1917 or Yersinia_kristensenii_Y231__.RAST.CDS.2771. MetaNetX MNXR3044.
- L-homoserine + NADP+ <=> L-Aspartate 4-semialdehyde + H+ + NADPH in the cytosol. homoserine dehydrogenase (NADPH) (EC 1.1.1.3), encoded by Yersinia_kristensenii_Y231__.RAST.CDS.1917 or Yersinia_kristensenii_Y231__.RAST.CDS.2771. MetaNetX MNXR3045.
- ATP + L-homoserine => ADP + H+ + O-phosphonato-L-homoserine(2-) in the cytosol. homoserine kinase (EC 2.7.1.39), encoded by Yersinia_kristensenii_Y231__.RAST.CDS.1916. Rhea 13988; KEGG R01771; MetaNetX MNXR100737.
- H2O + O-phosphonato-L-homoserine(2-) => phosphate + L-threonine in the cytosol. Threonine Synthase (EC 4.2.3.1), encoded by Yersinia_kristensenii_Y231__.RAST.CDS.1915. KEGG R01466; MetaNetX MNXR104846.
- L-threonine => Acetaldehyde + Glycine in the cytosol. Threonine aldolase, encoded by Yersinia_kristensenii_Y231__.RAST.CDS.4177.
- Glycine + H+ + Lipoylprotein => S-Aminomethyldihydrolipoylprotein + CO2 in the cytosol. glycine-cleavage complex (EC 1.4.4.2), encoded by Yersinia_kristensenii_Y231__.RAST.CDS.3504. MetaNetX MNXR55549.
- S-Aminomethyldihydrolipoylprotein + 5,6,7,8-Tetrahydrofolate => Dihydrolipolprotein + 5,10-Methylenetetrahydrofolate + Ammonium in the cytosol. glycine cleavage complex (EC 2.1.2.10), encoded by Yersinia_kristensenii_Y231__.RAST.CDS.3502 and Yersinia_kristensenii_Y231__.RAST.CDS.3503. MetaNetX MNXR82977.
- Dihydrolipolprotein + NAD+ => H+ + Lipoylprotein + NADH in the cytosol. glycine-cleavage complex (EC 1.8.1.4), encoded by Yersinia_kristensenii_Y231__.RAST.CDS.2786 or (Yersinia_kristensenii_Y231__.RAST.CDS.3504 and Yersinia_kristensenii_Y231__.RAST.CDS.3503) or unknown genes and Yersinia_kristensenii_Y231__.RAST.CDS.3503). MetaNetX MNXR2572.
- L-serine + 5,6,7,8-Tetrahydrofolate <=> Glycine + H2O + 5,10-Methylenetetrahydrofolate in the cytosol. Glycine Hydroxymethyltransferase, Reversible (EC 2.1.2.1), encoded by Yersinia_kristensenii_Y231__.RAST.CDS.1531. Rhea 15484; KEGG R00945; MetaNetX MNXR100142.
- Acetyl-CoA + Glycine <=> L-2-amino-3-oxobutanoic acid + CoA in the cytosol. glycine C-acetyltransferase (EC 2.3.1.29), encoded by Yersinia_kristensenii_Y231__.RAST.CDS.2732. MetaNetX MNXR69171.
- NAD+ + L-threonine => L-2-amino-3-oxobutanoic acid + H+ + NADH in the cytosol. L-threonine dehydrogenase (EC 1.1.1.103), encoded by Yersinia_kristensenii_Y231__.RAST.CDS.2733. MetaNetX MNXR69968.
- L-threonine => 2-Oxobutanoate + Ammonium in the cytosol. L-Threonine Deaminase (EC 4.3.1.19), encoded by Yersinia_kristensenii_Y231__.RAST.CDS.2565 or Yersinia_kristensenii_Y231__.RAST.CDS.2805. KEGG R00996; MetaNetX MNXR104714.
- 3-Phospho-D-glycerate + NAD+ <=> 3-phosphonatooxypyruvate(3-) + H+ + NADH in the cytosol. 3-Phospho-D-glycerateNAD+ 2-oxidoreductase (EC 1.1.1.95), encoded by Yersinia_kristensenii_Y231__.RAST.CDS.891 or Yersinia_kristensenii_Y231__.RAST.CDS.3495 or Yersinia_kristensenii_Y231__.RAST.CDS.4052. MetaNetX MNXR4184.
- 3-phosphonatooxypyruvate(3-) + L-glutamate => 2-Oxoglutarate + O-Phospho-L-serine in the cytosol. Phosphoserine Transaminase (EC 2.6.1.52), encoded by Yersinia_kristensenii_Y231__.RAST.CDS.4212. Rhea 14332; KEGG R04173; MetaNetX MNXR103225.
- H2O + O-Phospho-L-serine => phosphate + L-serine in the cytosol. Phosphoserine Phosphatase (L-Serine) (EC 3.1.3.3), encoded by Yersinia_kristensenii_Y231__.RAST.CDS.1934 or Yersinia_kristensenii_Y231__.RAST.CDS.4139. Rhea 21211; KEGG R00582; MetaNetX MNXR103260.

Subsystem: Glycine, serine, alanine, and threonine metabolism